A KEGG organism pathway
Organism: Streptosporangium roseum (Prokaryotes > Bacteria > Actinomycetota > Streptosporangium)
Projected from a reference pathway through KEGG orthologs, so not all of it need apply to this organism.

Reactions:
- 2-Hydroxy-2,4-pentadienoate => 4-Hydroxy-2-oxopentanoate. 2-Hydroxy-2,4-pentadienoate + H2O <=> 4-Hydroxy-2-oxopentanoate (R02601, EC 4.2.1.80). Catalysed by 2-keto-4-pentenoate hydratase: Sros_9115.
- 4-Hydroxy-2-oxopentanoate => Pyruvate + Acetaldehyde. Acetaldehyde + Pyruvate <=> 4-Hydroxy-2-oxopentanoate (R00750, EC 4.1.3.39). Catalysed by 4-hydroxy 2-oxovalerate aldolase: Sros_9113.
- Acetaldehyde <=> Acetyl-CoA. Acetaldehyde + CoA + NAD+ <=> Acetyl-CoA + NADH + H+ (R00228, EC 1.2.1.10). Catalysed by acetaldehyde dehydrogenase: Sros_9114.
- 2-Hydroxy-5-methyl-cis,cis-muconic semialdehyde => 2-Hydroxy-5-methyl-cis,cis-muconate. 2-Hydroxy-5-methyl-cis,cis-muconic semialdehyde + NAD+ + H2O <=> 2-Hydroxy-5-methyl-cis,cis-muconate + NADH + H+ (R05353, EC 1.2.1.85). Catalysed by aminomuconate-semialdehyde/2-hydroxymuconate-6-semialdehyde dehydrogenase: Sros_7502, Sros_9116.
- 2-Oxo-5-methyl-cis-muconate => 2-Hydroxy-cis-hex-2,4-dienoate. 2-Oxo-5-methyl-cis-muconate <=> 2-Hydroxy-cis-hex-2,4-dienoate + CO2 (R05374, EC 4.1.1.77). Catalysed by 2-oxo-3-hexenedioate decarboxylase: Sros_9112.
- 2-Hydroxy-5-methyl-cis,cis-muconic semialdehyde => 2-Hydroxy-cis-hex-2,4-dienoate. 2-Hydroxy-5-methyl-cis,cis-muconic semialdehyde + H2O <=> Formate + 2-Hydroxy-cis-hex-2,4-dienoate (R05865, EC 3.7.1.9). Catalysed by 2-hydroxymuconate-semialdehyde hydrolase: Sros_4719.

The pathway described above: Xylene degradation - Streptosporangium roseum
KEGG pathway sro00622
Class: Metabolism > Xenobiotics biodegradation and metabolism
